Upstream protein: Sort1
Organism: Mus musculus (translated from human by orthology)
Modification: phosphorylation
Evidence: text mining, prediction, high-throughput screens or automatic expansion of pathway diagrams; not curated as such by hand; the effect may be indirect
Protein name: Sortilin

Proteins and sites reported downstream:
- Ptk2: Tyr925 [REACH; PMID 32526166]; Tyr956 [REACH; PMID 32526166]